Pathway: Mismatch repair - Dehalogenimonas etheniformans
KEGG pathway deth03430
Organism: Dehalogenimonas etheniformans (Prokaryotes > Bacteria > Chloroflexota > Dehalogenimonas)
The steps and any description are KEGG's general ones. This genome's genes are matched to them by orthology.
Only part of this genome's gene assignments is listed here.
Class: Genetic Information Processing > Replication and repair

Genes
ligA (HX448_06435): NAD-dependent DNA ligase LigA [K01972; EC 6.5.1.2]
HX448_00555: DNA polymerase III subunit alpha [K02337; EC 2.7.7.7]
dnaN (HX448_04125): DNA polymerase III subunit beta [K02338; EC 2.7.7.7]
holA (HX448_02015): DNA polymerase III subunit delta [K02340; EC 2.7.7.7]
HX448_05010: AAA family ATPase [K02341; EC 2.7.7.7]
dnaX (HX448_04755): DNA polymerase III subunit gamma\/tau [K02343; EC 2.7.7.7]
ssb (HX448_06805): single-strand DNA-binding protein [K03111]
mutS (HX448_04145): DNA mismatch repair protein MutS [K03555]
mutL (HX448_08605): DNA mismatch repair protein MutL [K03572]
HX448_08610: UvrD-helicase domain-containing protein [K03657; EC 5.6.2.4]
HX448_10115: DNA adenine methylase [K06223; EC 2.1.1.72]
HX448_06820: endonuclease MutS2 [K07456]
recJ (HX448_07035): single-stranded-DNA-specific exonuclease [K07462; EC 3.1.-.-]
